A KEGG organism pathway
Organism: Mycobacterium dioxanotrophicus (Prokaryotes > Bacteria > Actinomycetota > Mycobacterium)
Projected from a reference pathway through KEGG orthologs, so not all of it need apply to this organism.

## Reactions
- OPC8-CoA => trans-2-Enoyl-OPC8-CoA. OPC8-CoA + FAD <=> trans-2-Enoyl-OPC8-CoA + FADH2 (R07888, EC 1.3.3.6). Catalysed by acyl-CoA oxidase: BTO20_12545.
- 3-Oxo-OPC8-CoA => OPC6-CoA. OPC6-CoA + Acetyl-CoA <=> CoA + 3-Oxo-OPC8-CoA (R07891, EC 2.3.1.16). Catalysed by acetyl-CoA acyltransferase: BTO20_18985, BTO20_08545, BTO20_10520, BTO20_08050.
- OPC6-CoA => trans-2-Enoyl-OPC6-CoA. OPC6-CoA + FAD <=> trans-2-Enoyl-OPC6-CoA + FADH2 (R07892, EC 1.3.3.6). Catalysed by acyl-CoA oxidase: BTO20_12545.
- 3-Oxo-OPC6-CoA => OPC4-CoA. OPC4-CoA + Acetyl-CoA <=> CoA + 3-Oxo-OPC6-CoA (R07895, EC 2.3.1.16). Catalysed by acetyl-CoA acyltransferase: BTO20_18985, BTO20_08545, BTO20_10520, BTO20_08050.
- OPC4-CoA => trans-2-Enoyl-OPC4-CoA. OPC4-CoA + FAD <=> trans-2-Enoyl-OPC4-CoA + FADH2 (R07896, EC 1.3.3.6). Catalysed by acyl-CoA oxidase: BTO20_12545.
- 3-Oxo-OPC4-CoA => (+)-7-Isojasmonic acid CoA. (+)-7-Isojasmonic acid CoA + Acetyl-CoA <=> CoA + 3-Oxo-OPC4-CoA (R07899, EC 2.3.1.16). Catalysed by acetyl-CoA acyltransferase: BTO20_18985, BTO20_08545, BTO20_10520, BTO20_08050.

Name of this pathway: alpha-Linolenic acid metabolism - Mycobacterium dioxanotrophicus
KEGG pathway mdx00592
Class: Metabolism > Lipid metabolism
